Pathway: Lysine biosynthesis - Polynucleobacter ibericus
KEGG pathway piu00300
Organism: Polynucleobacter ibericus (Prokaryotes > Bacteria > Betaproteobacteria > Polynucleobacter)
The steps and any description are KEGG's general ones. This genome's genes are matched to them by orthology.
Class: Metabolism > Amino acid metabolism

Lysine biosynthesis, succinyl-DAP pathway, aspartate => lysine (module M00016, complete in this genome)
1) L-Aspartate => 4-Phospho-L-aspartate. ATP + L-Aspartate <=> ADP + 4-Phospho-L-aspartate (R00480, EC 2.7.2.4). Catalysed by aspartate kinase: AOC20_04205.
2) 4-Phospho-L-aspartate => L-Aspartate 4-semialdehyde. L-Aspartate 4-semialdehyde + Orthophosphate + NADP+ <=> 4-Phospho-L-aspartate + NADPH + H+ (R02291, EC 1.2.1.11). Catalysed by aspartate-semialdehyde dehydrogenase: asd (AOC20_03750).
3) L-Aspartate 4-semialdehyde => (2S,4S)-4-Hydroxy-2,3,4,5-tetrahydrodipicolinate. L-Aspartate 4-semialdehyde + Pyruvate <=> (2S,4S)-4-Hydroxy-2,3,4,5-tetrahydrodipicolinate + H2O (R10147, EC 4.3.3.7). Catalysed by 4-hydroxy-tetrahydrodipicolinate synthase: AOC20_04130, AOC20_07440.
4) (2S,4S)-4-Hydroxy-2,3,4,5-tetrahydrodipicolinate => 2,3,4,5-Tetrahydrodipicolinate. 2,3,4,5-Tetrahydrodipicolinate + NAD+ + H2O <=> (2S,4S)-4-Hydroxy-2,3,4,5-tetrahydrodipicolinate + NADH + H+ (R04198, EC 1.17.1.8). Catalysed by 4-hydroxy-tetrahydrodipicolinate reductase: dapB (AOC20_01230). Alternatively: 2,3,4,5-Tetrahydrodipicolinate + NADP+ + H2O <=> (2S,4S)-4-Hydroxy-2,3,4,5-tetrahydrodipicolinate + NADPH + H+ (R04199, EC 1.17.1.8). Catalysed by 4-hydroxy-tetrahydrodipicolinate reductase: dapB.
5) 2,3,4,5-Tetrahydrodipicolinate => N-Succinyl-2-L-amino-6-oxoheptanedioate. Succinyl-CoA + 2,3,4,5-Tetrahydrodipicolinate + H2O <=> CoA + N-Succinyl-2-L-amino-6-oxoheptanedioate (R04365, EC 2.3.1.117). Catalysed by 2,3,4,5-tetrahydropyridine-2,6-dicarboxylate N-succinyltransferase: dapD (AOC20_02585).
6) N-Succinyl-2-L-amino-6-oxoheptanedioate <=> N-Succinyl-LL-2,6-diaminoheptanedioate. N-Succinyl-LL-2,6-diaminoheptanedioate + 2-Oxoglutarate <=> N-Succinyl-2-L-amino-6-oxoheptanedioate + L-Glutamate (R04475, EC 2.6.1.17). Catalysed by acetylornithine/N-succinyldiaminopimelate aminotransferase: AOC20_07980.
7) N-Succinyl-LL-2,6-diaminoheptanedioate => LL-2,6-Diaminoheptanedioate. N-Succinyl-LL-2,6-diaminoheptanedioate + H2O <=> Succinate + LL-2,6-Diaminoheptanedioate (R02734, EC 3.5.1.18). Catalysed by succinyl-diaminopimelate desuccinylase: dapE (AOC20_02580).
8) LL-2,6-Diaminoheptanedioate <=> meso-2,6-Diaminoheptanedioate (R02735, EC 5.1.1.7). Catalysed by diaminopimelate epimerase: dapF (AOC20_09325).
9) meso-2,6-Diaminoheptanedioate => L-Lysine. meso-2,6-Diaminoheptanedioate <=> L-Lysine + CO2 (R00451, EC 4.1.1.20). Catalysed by diaminopimelate decarboxylase: lysA (AOC20_00470).

Further reactions
- meso-2,6-Diaminoheptanedioate => UDP-N-acetylmuramoyl-L-alanyl-gamma-D-glutamyl-meso-2,6-diaminopimelate. ATP + UDP-N-acetylmuramoyl-L-alanyl-D-glutamate + meso-2,6-Diaminoheptanedioate <=> ADP + Orthophosphate + UDP-N-acetylmuramoyl-L-alanyl-gamma-D-glutamyl-meso-2,6-diaminopimelate (R02788, EC 6.3.2.13). Catalysed by UDP-N-acetylmuramoyl-L-alanyl-D-glutamate--2,6-diaminopimelate ligase: AOC20_00890.
- UDP-N-acetylmuramoyl-L-alanyl-gamma-D-glutamyl-meso-2,6-diaminopimelate => UDP-N-acetylmuramoyl-L-alanyl-D-glutamyl-6-carboxy-L-lysyl-D-alanyl-D-alanine. ATP + UDP-N-acetylmuramoyl-L-alanyl-gamma-D-glutamyl-meso-2,6-diaminopimelate + D-Alanyl-D-alanine <=> ADP + Orthophosphate + UDP-N-acetylmuramoyl-L-alanyl-D-glutamyl-6-carboxy-L-lysyl-D-alanyl-D-alanine (R04617, EC 6.3.2.10). Catalysed by UDP-N-acetylmuramoyl-tripeptide--D-alanyl-D-alanine ligase: murF (AOC20_00895).
- L-Homoserine <=> L-Aspartate 4-semialdehyde. L-Homoserine + NAD+ <=> L-Aspartate 4-semialdehyde + NADH + H+ (R01773, EC 1.1.1.3). Catalysed by homoserine dehydrogenase: AOC20_02340.
- L-Homoserine <=> L-Aspartate 4-semialdehyde. L-Homoserine + NADP+ <=> L-Aspartate 4-semialdehyde + NADPH + H+ (R01775, EC 1.1.1.3). Catalysed by homoserine dehydrogenase: AOC20_02340.

Modules complete in this genome
- Lysine biosynthesis, succinyl-DAP pathway, aspartate => lysine (M00016)
